Protein biosynthesis > organelle machinery > plastidial ribosome > small ribosomal subunit proteome > component psRPS4
Hordeum vulgare, MapMan bin assignment (PLAZA 5.0)

Identifier: 17.7.2.2.4
Parent bin: Protein biosynthesis > organelle machinery > plastidial ribosome > small ribosomal subunit proteome

Genes assigned to this bin (3):
- Horvu_MOREX_7H01G364200
- Horvu_MOREX_7H01G382100
- Horvu_MOREX_Un01G079000
